Organism: Paenibacillus elgii. Proteins placed by automatic annotation (unreviewed entries).

Member: D-alanine--[D-alanyl-carrier protein] ligase (EC 6.2.1.54). Genes: dltA (AV654_04120, A0A163USG0)
  holo-[D-alanyl-carrier protein] + D-alanine + ATP = D-alanyl-[D-alanyl-carrier protein] + AMP + diphosphate [RHEA:55132]
Other members. Genes: dltC (AV654_04130, A0A163USH6), AV654_04125 (A0A165Q690)

Pathway: lipoteichoic acid biosynthesis (cell wall biogenesis) in Paenibacillus elgii.
